Steroid degradation in Brucella canis (strain ATCC 23365 / NCTC 10854)
Subsystem of Path2Models BMID000000140797, a genome-scale metabolic model of Brucella canis (strain ATCC 23365 / NCTC 10854). It holds 6 reactions.
The model assigns no subsystems; reactions are grouped by the KEGG pathway of their KEGG reaction, so a group may be only a fragment of its pathway. Arrows are two-way because the pipeline did not curate directions.

1. 4,5:9,10-diseco-3-hydroxy-5,9,17-trioxoandrosta-1(10),2-diene-4-oate hydrolase ( (2Z,4Z)-2-hydroxyhexa-2,4-dienoate-forming) (MNXR61251_i), EC 3.7.1.17
   H2O + 3-Hydroxy-5,9,17-trioxo-4,5:9,10-disecoandrosta-1(10),2-dien-4-oate <=> H(+) + 2-Hydroxy-cis-hex-2,4-dienoate + 9,17-dioxo-1,2,3,4,10,19-hexanorandrostan-5-oate  (intracellular)

2. 3,4-Dihydroxy-9,10-secoandrosta-1,3,5(10)-triene-9,17-dione:oxygen 4,5-oxidoreductase (decyclizing) (MNXR56775_i), EC 1.13.11.25
   H(+) + 3-Hydroxy-5,9,17-trioxo-4,5:9,10-disecoandrosta-1(10),2-dien-4-oate <=> 3,4-dihydroxy-9,10-secoandrosta-1,3,5(10)-triene-9,17-dione + dioxygen  (intracellular)

3. 3-hydroxy-9,10-secoandrosta-1,3,5(10)-triene-9,17-dione,FMNH2:oxygen oxidoreductase (MNXR61233_i), EC 1.14.14.12
   H(+) + H2O + 3,4-dihydroxy-9,10-secoandrosta-1,3,5(10)-triene-9,17-dione + flavin mononucleotide <=> FMNH2 + dioxygen + 3-hydroxy-9,10-secoandrosta-1,3,5(10)-triene-9,17-dione  (intracellular)

4. R09885 (MNXR19078_i)
   3-hydroxy-9,10-secoandrosta-1,3,5(10)-triene-9,17-dione <=> 9alpha-hydroxyandrosta-1,4-diene-3,17-dione  (intracellular)

5. androsta-1,4-diene-3,17-dione,NADH:oxygen oxidoreductase (9alpha-hydroxylating) (MNXR19062_i), EC 1.14.13.142
   H2O + 9alpha-hydroxyandrosta-1,4-diene-3,17-dione + NAD(+) <=> H(+) + NADH(2-) + androsta-1,4-diene-3,17-dione + dioxygen  (intracellular)

6. androstenedione:acceptor Delta1-oxidoreductase (MNXR58216_i), EC 1.3.99.4
   androstenedione + an oxidized electron acceptor <=> AH2 + androsta-1,4-diene-3,17-dione  (intracellular)